ecModel_batch_curated (Yeast-Species-GEMs, ec_Zygosaccharomyces_rouxii_GEM): Reactions with no subsystem (part 8 of 18)
Organism: Zygosaccharomyces rouxii
3297 reactions and 568 genes.

1277. phosphatidyl-L-serine (1-18:0, 2-16:1) transport, ER membrane-Golgi membrane (reversible) (arm)
   phosphatidyl-L-serine (1-18:0, 2-16:1) => pmet_r_3815_REV  (Golgi membrane)
   Genes: C5DWQ8_ZYGRC or C5DPZ9_ZYGRC

1278. phosphatidyl-L-serine (1-18:0, 2-16:1) transport, ER membrane-Golgi membrane (reversible) (No1)
   1.0288e-10 prot_C5DWQ8 [cytoplasm] + pmet_r_3815_REV [Golgi membrane] => phosphatidyl-L-serine (1-18:0, 2-16:1) [endoplasmic reticulum membrane]
   Genes: C5DWQ8_ZYGRC

1279. phosphatidyl-L-serine (1-18:0, 2-16:1) [endoplasmic reticulum membrane] SLIME rxn
   phosphatidyl-L-serine (1-18:0, 2-16:1) [endoplasmic reticulum membrane] => 0.762018 phosphatidyl-L-serine backbone [endoplasmic reticulum membrane] + 0.254413 C16:1 chain [cytoplasm] + 0.284483 C18:0 chain [cytoplasm]
   Note: NOTES: pseudo-reaction part of the SLIMEr formalism (PR #112); units in mg/gDWh

1280. phosphatidyl-L-serine (1-18:0, 2-16:1) transport, ER membrane-mitochondrial membrane
   phosphatidyl-L-serine (1-18:0, 2-16:1) [endoplasmic reticulum membrane] => phosphatidyl-L-serine (1-18:0, 2-16:1) [mitochondrial membrane]

1281. phosphatidyl-L-serine (1-18:0, 2-16:1) transport, ER membrane-mitochondrial membrane (reversible)
   phosphatidyl-L-serine (1-18:0, 2-16:1) [mitochondrial membrane] => phosphatidyl-L-serine (1-18:0, 2-16:1) [endoplasmic reticulum membrane]

1282. phosphatidyl-L-serine (1-18:0, 2-16:1) transport, ER membrane-vacuolar membrane
   phosphatidyl-L-serine (1-18:0, 2-16:1) [endoplasmic reticulum membrane] => phosphatidyl-L-serine (1-18:0, 2-16:1) [vacuolar membrane]

1283. phosphatidyl-L-serine (1-18:0, 2-16:1) transport, ER membrane-vacuolar membrane (reversible)
   phosphatidyl-L-serine (1-18:0, 2-16:1) [vacuolar membrane] => phosphatidyl-L-serine (1-18:0, 2-16:1) [endoplasmic reticulum membrane]

1284. phosphatidyl-L-serine (1-18:0, 2-16:1) transport, ER membrane-Golgi membrane (arm)
   phosphatidyl-L-serine (1-18:0, 2-16:1) => pmet_r_3815  (endoplasmic reticulum membrane)
   Genes: C5DWQ8_ZYGRC or C5DPZ9_ZYGRC

1285. phosphatidyl-L-serine (1-18:0, 2-16:1) transport, ER membrane-Golgi membrane (No1)
   1.0288e-10 prot_C5DWQ8 [cytoplasm] + pmet_r_3815 [endoplasmic reticulum membrane] => phosphatidyl-L-serine (1-18:0, 2-16:1) [Golgi membrane]
   Genes: C5DWQ8_ZYGRC

1286. phosphatidyl-L-serine (1-18:0, 2-16:1) transport, ER membrane-cell envelope (No1)
   phosphatidyl-L-serine (1-18:0, 2-16:1) [endoplasmic reticulum membrane] + 1.0288e-10 prot_C5DWQ8 [cytoplasm] => phosphatidyl-L-serine (1-18:0, 2-16:1) [cell envelope]
   Genes: C5DWQ8_ZYGRC

1287. phosphatidyl-L-serine (1-18:0, 2-16:1) transport, ER membrane-cell envelope (reversible) (No1)
   phosphatidyl-L-serine (1-18:0, 2-16:1) [cell envelope] + 1.0288e-10 prot_C5DWQ8 [cytoplasm] => phosphatidyl-L-serine (1-18:0, 2-16:1) [endoplasmic reticulum membrane]
   Genes: C5DWQ8_ZYGRC

1288. phosphatidyl-L-serine (1-18:0, 2-16:1) transport, ER membrane-Golgi membrane (reversible) (No2)
   1.0288e-10 prot_C5DPZ9 [cytoplasm] + pmet_r_3815_REV [Golgi membrane] => phosphatidyl-L-serine (1-18:0, 2-16:1) [endoplasmic reticulum membrane]
   Genes: C5DPZ9_ZYGRC

1289. phosphatidyl-L-serine (1-18:1, 2-16:1) transport, ER membrane-Golgi membrane (No2)
   1.0288e-10 prot_C5DPZ9 [cytoplasm] + pmet_r_3816 [endoplasmic reticulum membrane] => phosphatidyl-L-serine (1-18:1, 2-16:1) [Golgi membrane]
   Genes: C5DPZ9_ZYGRC

1290. phosphatidyl-L-serine (1-18:1, 2-16:1) transport, ER membrane-Golgi membrane (reversible) (arm)
   phosphatidyl-L-serine (1-18:1, 2-16:1) => pmet_r_3816_REV  (Golgi membrane)
   Genes: C5DWQ8_ZYGRC or C5DPZ9_ZYGRC

1291. phosphatidyl-L-serine (1-18:1, 2-16:1) transport, ER membrane-Golgi membrane (reversible) (No1)
   1.0288e-10 prot_C5DWQ8 [cytoplasm] + pmet_r_3816_REV [Golgi membrane] => phosphatidyl-L-serine (1-18:1, 2-16:1) [endoplasmic reticulum membrane]
   Genes: C5DWQ8_ZYGRC

1292. phosphatidyl-L-serine (1-18:1, 2-16:1) [endoplasmic reticulum membrane] SLIME rxn
   phosphatidyl-L-serine (1-18:1, 2-16:1) [endoplasmic reticulum membrane] => 0.760002 phosphatidyl-L-serine backbone [endoplasmic reticulum membrane] + 0.254413 C16:1 chain [cytoplasm] + 0.282467 C18:1 chain [cytoplasm]
   Note: NOTES: pseudo-reaction part of the SLIMEr formalism (PR #112); units in mg/gDWh

1293. phosphatidyl-L-serine (1-18:1, 2-16:1) transport, ER membrane-mitochondrial membrane
   phosphatidyl-L-serine (1-18:1, 2-16:1) [endoplasmic reticulum membrane] => phosphatidyl-L-serine (1-18:1, 2-16:1) [mitochondrial membrane]

1294. phosphatidyl-L-serine (1-18:1, 2-16:1) transport, ER membrane-mitochondrial membrane (reversible)
   phosphatidyl-L-serine (1-18:1, 2-16:1) [mitochondrial membrane] => phosphatidyl-L-serine (1-18:1, 2-16:1) [endoplasmic reticulum membrane]

1295. phosphatidyl-L-serine (1-18:1, 2-16:1) transport, ER membrane-vacuolar membrane
   phosphatidyl-L-serine (1-18:1, 2-16:1) [endoplasmic reticulum membrane] => phosphatidyl-L-serine (1-18:1, 2-16:1) [vacuolar membrane]

1296. phosphatidyl-L-serine (1-18:1, 2-16:1) transport, ER membrane-vacuolar membrane (reversible)
   phosphatidyl-L-serine (1-18:1, 2-16:1) [vacuolar membrane] => phosphatidyl-L-serine (1-18:1, 2-16:1) [endoplasmic reticulum membrane]

1297. phosphatidyl-L-serine (1-18:1, 2-16:1) transport, ER membrane-Golgi membrane (arm)
   phosphatidyl-L-serine (1-18:1, 2-16:1) => pmet_r_3816  (endoplasmic reticulum membrane)
   Genes: C5DWQ8_ZYGRC or C5DPZ9_ZYGRC

1298. phosphatidyl-L-serine (1-18:1, 2-16:1) transport, ER membrane-Golgi membrane (No1)
   1.0288e-10 prot_C5DWQ8 [cytoplasm] + pmet_r_3816 [endoplasmic reticulum membrane] => phosphatidyl-L-serine (1-18:1, 2-16:1) [Golgi membrane]
   Genes: C5DWQ8_ZYGRC

1299. phosphatidyl-L-serine (1-18:1, 2-16:1) transport, ER membrane-cell envelope (No1)
   phosphatidyl-L-serine (1-18:1, 2-16:1) [endoplasmic reticulum membrane] + 1.0288e-10 prot_C5DWQ8 [cytoplasm] => phosphatidyl-L-serine (1-18:1, 2-16:1) [cell envelope]
   Genes: C5DWQ8_ZYGRC

1300. phosphatidyl-L-serine (1-18:1, 2-16:1) transport, ER membrane-cell envelope (reversible) (No1)
   phosphatidyl-L-serine (1-18:1, 2-16:1) [cell envelope] + 1.0288e-10 prot_C5DWQ8 [cytoplasm] => phosphatidyl-L-serine (1-18:1, 2-16:1) [endoplasmic reticulum membrane]
   Genes: C5DWQ8_ZYGRC

1301. phosphatidyl-L-serine (1-18:1, 2-16:1) transport, ER membrane-Golgi membrane (reversible) (No2)
   1.0288e-10 prot_C5DPZ9 [cytoplasm] + pmet_r_3816_REV [Golgi membrane] => phosphatidyl-L-serine (1-18:1, 2-16:1) [endoplasmic reticulum membrane]
   Genes: C5DPZ9_ZYGRC

1302. phosphatidyl-L-serine (1-16:0, 2-18:1) transport, ER membrane-Golgi membrane (No2)
   1.0288e-10 prot_C5DPZ9 [cytoplasm] + pmet_r_3817 [endoplasmic reticulum membrane] => phosphatidyl-L-serine (1-16:0, 2-18:1) [Golgi membrane]
   Genes: C5DPZ9_ZYGRC

1303. phosphatidyl-L-serine (1-16:0, 2-18:1) transport, ER membrane-Golgi membrane (reversible) (arm)
   phosphatidyl-L-serine (1-16:0, 2-18:1) => pmet_r_3817_REV  (Golgi membrane)
   Genes: C5DWQ8_ZYGRC or C5DPZ9_ZYGRC

1304. phosphatidyl-L-serine (1-16:0, 2-18:1) transport, ER membrane-Golgi membrane (reversible) (No1)
   1.0288e-10 prot_C5DWQ8 [cytoplasm] + pmet_r_3817_REV [Golgi membrane] => phosphatidyl-L-serine (1-16:0, 2-18:1) [endoplasmic reticulum membrane]
   Genes: C5DWQ8_ZYGRC

1305. phosphatidyl-L-serine (1-16:0, 2-18:1) [endoplasmic reticulum membrane] SLIME rxn
   phosphatidyl-L-serine (1-16:0, 2-18:1) [endoplasmic reticulum membrane] => 0.762018 phosphatidyl-L-serine backbone [endoplasmic reticulum membrane] + 0.256429 C16:0 chain [cytoplasm] + 0.282467 C18:1 chain [cytoplasm]
   Note: NOTES: pseudo-reaction part of the SLIMEr formalism (PR #112); units in mg/gDWh

1306. phosphatidyl-L-serine (1-16:0, 2-18:1) transport, ER membrane-mitochondrial membrane
   phosphatidyl-L-serine (1-16:0, 2-18:1) [endoplasmic reticulum membrane] => phosphatidyl-L-serine (1-16:0, 2-18:1) [mitochondrial membrane]

1307. phosphatidyl-L-serine (1-16:0, 2-18:1) transport, ER membrane-mitochondrial membrane (reversible)
   phosphatidyl-L-serine (1-16:0, 2-18:1) [mitochondrial membrane] => phosphatidyl-L-serine (1-16:0, 2-18:1) [endoplasmic reticulum membrane]

1308. phosphatidyl-L-serine (1-16:0, 2-18:1) transport, ER membrane-vacuolar membrane
   phosphatidyl-L-serine (1-16:0, 2-18:1) [endoplasmic reticulum membrane] => phosphatidyl-L-serine (1-16:0, 2-18:1) [vacuolar membrane]

1309. phosphatidyl-L-serine (1-16:0, 2-18:1) transport, ER membrane-vacuolar membrane (reversible)
   phosphatidyl-L-serine (1-16:0, 2-18:1) [vacuolar membrane] => phosphatidyl-L-serine (1-16:0, 2-18:1) [endoplasmic reticulum membrane]

1310. phosphatidyl-L-serine (1-16:0, 2-18:1) transport, ER membrane-Golgi membrane (arm)
   phosphatidyl-L-serine (1-16:0, 2-18:1) => pmet_r_3817  (endoplasmic reticulum membrane)
   Genes: C5DWQ8_ZYGRC or C5DPZ9_ZYGRC

1311. phosphatidyl-L-serine (1-16:0, 2-18:1) transport, ER membrane-Golgi membrane (No1)
   1.0288e-10 prot_C5DWQ8 [cytoplasm] + pmet_r_3817 [endoplasmic reticulum membrane] => phosphatidyl-L-serine (1-16:0, 2-18:1) [Golgi membrane]
   Genes: C5DWQ8_ZYGRC

1312. phosphatidyl-L-serine (1-16:0, 2-18:1) transport, ER membrane-cell envelope (No1)
   phosphatidyl-L-serine (1-16:0, 2-18:1) [endoplasmic reticulum membrane] + 1.0288e-10 prot_C5DWQ8 [cytoplasm] => phosphatidyl-L-serine (1-16:0, 2-18:1) [cell envelope]
   Genes: C5DWQ8_ZYGRC

1313. phosphatidyl-L-serine (1-16:0, 2-18:1) transport, ER membrane-cell envelope (reversible) (No1)
   phosphatidyl-L-serine (1-16:0, 2-18:1) [cell envelope] + 1.0288e-10 prot_C5DWQ8 [cytoplasm] => phosphatidyl-L-serine (1-16:0, 2-18:1) [endoplasmic reticulum membrane]
   Genes: C5DWQ8_ZYGRC

1314. phosphatidyl-L-serine (1-16:0, 2-18:1) transport, ER membrane-Golgi membrane (reversible) (No2)
   1.0288e-10 prot_C5DPZ9 [cytoplasm] + pmet_r_3817_REV [Golgi membrane] => phosphatidyl-L-serine (1-16:0, 2-18:1) [endoplasmic reticulum membrane]
   Genes: C5DPZ9_ZYGRC

1315. phosphatidyl-L-serine (1-16:1, 2-18:1) transport, ER membrane-Golgi membrane (No2)
   1.0288e-10 prot_C5DPZ9 [cytoplasm] + pmet_r_3818 [endoplasmic reticulum membrane] => phosphatidyl-L-serine (1-16:1, 2-18:1) [Golgi membrane]
   Genes: C5DPZ9_ZYGRC

1316. phosphatidyl-L-serine (1-16:1, 2-18:1) transport, ER membrane-Golgi membrane (reversible) (arm)
   phosphatidyl-L-serine (1-16:1, 2-18:1) => pmet_r_3818_REV  (Golgi membrane)
   Genes: C5DWQ8_ZYGRC or C5DPZ9_ZYGRC

1317. phosphatidyl-L-serine (1-16:1, 2-18:1) transport, ER membrane-Golgi membrane (reversible) (No1)
   1.0288e-10 prot_C5DWQ8 [cytoplasm] + pmet_r_3818_REV [Golgi membrane] => phosphatidyl-L-serine (1-16:1, 2-18:1) [endoplasmic reticulum membrane]
   Genes: C5DWQ8_ZYGRC

1318. phosphatidyl-L-serine (1-16:1, 2-18:1) [endoplasmic reticulum membrane] SLIME rxn
   phosphatidyl-L-serine (1-16:1, 2-18:1) [endoplasmic reticulum membrane] => 0.760002 phosphatidyl-L-serine backbone [endoplasmic reticulum membrane] + 0.254413 C16:1 chain [cytoplasm] + 0.282467 C18:1 chain [cytoplasm]
   Note: NOTES: pseudo-reaction part of the SLIMEr formalism (PR #112); units in mg/gDWh

1319. phosphatidyl-L-serine (1-16:1, 2-18:1) transport, ER membrane-mitochondrial membrane
   phosphatidyl-L-serine (1-16:1, 2-18:1) [endoplasmic reticulum membrane] => phosphatidyl-L-serine (1-16:1, 2-18:1) [mitochondrial membrane]

1320. phosphatidyl-L-serine (1-16:1, 2-18:1) transport, ER membrane-mitochondrial membrane (reversible)
   phosphatidyl-L-serine (1-16:1, 2-18:1) [mitochondrial membrane] => phosphatidyl-L-serine (1-16:1, 2-18:1) [endoplasmic reticulum membrane]

1321. phosphatidyl-L-serine (1-16:1, 2-18:1) transport, ER membrane-vacuolar membrane
   phosphatidyl-L-serine (1-16:1, 2-18:1) [endoplasmic reticulum membrane] => phosphatidyl-L-serine (1-16:1, 2-18:1) [vacuolar membrane]

1322. phosphatidyl-L-serine (1-16:1, 2-18:1) transport, ER membrane-vacuolar membrane (reversible)
   phosphatidyl-L-serine (1-16:1, 2-18:1) [vacuolar membrane] => phosphatidyl-L-serine (1-16:1, 2-18:1) [endoplasmic reticulum membrane]

1323. phosphatidyl-L-serine (1-16:1, 2-18:1) transport, ER membrane-Golgi membrane (arm)
   phosphatidyl-L-serine (1-16:1, 2-18:1) => pmet_r_3818  (endoplasmic reticulum membrane)
   Genes: C5DWQ8_ZYGRC or C5DPZ9_ZYGRC

1324. phosphatidyl-L-serine (1-16:1, 2-18:1) transport, ER membrane-Golgi membrane (No1)
   1.0288e-10 prot_C5DWQ8 [cytoplasm] + pmet_r_3818 [endoplasmic reticulum membrane] => phosphatidyl-L-serine (1-16:1, 2-18:1) [Golgi membrane]
   Genes: C5DWQ8_ZYGRC

1325. phosphatidyl-L-serine (1-16:1, 2-18:1) transport, ER membrane-cell envelope (No1)
   phosphatidyl-L-serine (1-16:1, 2-18:1) [endoplasmic reticulum membrane] + 1.0288e-10 prot_C5DWQ8 [cytoplasm] => phosphatidyl-L-serine (1-16:1, 2-18:1) [cell envelope]
   Genes: C5DWQ8_ZYGRC

1326. phosphatidyl-L-serine (1-16:1, 2-18:1) transport, ER membrane-cell envelope (reversible) (No1)
   phosphatidyl-L-serine (1-16:1, 2-18:1) [cell envelope] + 1.0288e-10 prot_C5DWQ8 [cytoplasm] => phosphatidyl-L-serine (1-16:1, 2-18:1) [endoplasmic reticulum membrane]
   Genes: C5DWQ8_ZYGRC

1327. phosphatidyl-L-serine (1-16:1, 2-18:1) transport, ER membrane-Golgi membrane (reversible) (No2)
   1.0288e-10 prot_C5DPZ9 [cytoplasm] + pmet_r_3818_REV [Golgi membrane] => phosphatidyl-L-serine (1-16:1, 2-18:1) [endoplasmic reticulum membrane]
   Genes: C5DPZ9_ZYGRC

1328. phosphatidyl-L-serine (1-18:0, 2-18:1) transport, ER membrane-Golgi membrane (No2)
   1.0288e-10 prot_C5DPZ9 [cytoplasm] + pmet_r_3819 [endoplasmic reticulum membrane] => phosphatidyl-L-serine (1-18:0, 2-18:1) [Golgi membrane]
   Genes: C5DPZ9_ZYGRC

1329. phosphatidyl-L-serine (1-18:0, 2-18:1) transport, ER membrane-Golgi membrane (reversible) (arm)
   phosphatidyl-L-serine (1-18:0, 2-18:1) => pmet_r_3819_REV  (Golgi membrane)
   Genes: C5DWQ8_ZYGRC or C5DPZ9_ZYGRC

1330. phosphatidyl-L-serine (1-18:0, 2-18:1) transport, ER membrane-Golgi membrane (reversible) (No1)
   1.0288e-10 prot_C5DWQ8 [cytoplasm] + pmet_r_3819_REV [Golgi membrane] => phosphatidyl-L-serine (1-18:0, 2-18:1) [endoplasmic reticulum membrane]
   Genes: C5DWQ8_ZYGRC

1331. phosphatidyl-L-serine (1-18:0, 2-18:1) [endoplasmic reticulum membrane] SLIME rxn
   phosphatidyl-L-serine (1-18:0, 2-18:1) [endoplasmic reticulum membrane] => 0.790072 phosphatidyl-L-serine backbone [endoplasmic reticulum membrane] + 0.284483 C18:0 chain [cytoplasm] + 0.282467 C18:1 chain [cytoplasm]
   Note: NOTES: pseudo-reaction part of the SLIMEr formalism (PR #112); units in mg/gDWh

1332. phosphatidyl-L-serine (1-18:0, 2-18:1) transport, ER membrane-mitochondrial membrane
   phosphatidyl-L-serine (1-18:0, 2-18:1) [endoplasmic reticulum membrane] => phosphatidyl-L-serine (1-18:0, 2-18:1) [mitochondrial membrane]

1333. phosphatidyl-L-serine (1-18:0, 2-18:1) transport, ER membrane-mitochondrial membrane (reversible)
   phosphatidyl-L-serine (1-18:0, 2-18:1) [mitochondrial membrane] => phosphatidyl-L-serine (1-18:0, 2-18:1) [endoplasmic reticulum membrane]

1334. phosphatidyl-L-serine (1-18:0, 2-18:1) transport, ER membrane-vacuolar membrane
   phosphatidyl-L-serine (1-18:0, 2-18:1) [endoplasmic reticulum membrane] => phosphatidyl-L-serine (1-18:0, 2-18:1) [vacuolar membrane]

1335. phosphatidyl-L-serine (1-18:0, 2-18:1) transport, ER membrane-vacuolar membrane (reversible)
   phosphatidyl-L-serine (1-18:0, 2-18:1) [vacuolar membrane] => phosphatidyl-L-serine (1-18:0, 2-18:1) [endoplasmic reticulum membrane]

1336. phosphatidyl-L-serine (1-18:0, 2-18:1) transport, ER membrane-Golgi membrane (arm)
   phosphatidyl-L-serine (1-18:0, 2-18:1) => pmet_r_3819  (endoplasmic reticulum membrane)
   Genes: C5DWQ8_ZYGRC or C5DPZ9_ZYGRC

1337. phosphatidyl-L-serine (1-18:0, 2-18:1) transport, ER membrane-Golgi membrane (No1)
   1.0288e-10 prot_C5DWQ8 [cytoplasm] + pmet_r_3819 [endoplasmic reticulum membrane] => phosphatidyl-L-serine (1-18:0, 2-18:1) [Golgi membrane]
   Genes: C5DWQ8_ZYGRC

1338. phosphatidyl-L-serine (1-18:0, 2-18:1) transport, ER membrane-cell envelope (No1)
   phosphatidyl-L-serine (1-18:0, 2-18:1) [endoplasmic reticulum membrane] + 1.0288e-10 prot_C5DWQ8 [cytoplasm] => phosphatidyl-L-serine (1-18:0, 2-18:1) [cell envelope]
   Genes: C5DWQ8_ZYGRC

1339. phosphatidyl-L-serine (1-18:0, 2-18:1) transport, ER membrane-cell envelope (reversible) (No1)
   phosphatidyl-L-serine (1-18:0, 2-18:1) [cell envelope] + 1.0288e-10 prot_C5DWQ8 [cytoplasm] => phosphatidyl-L-serine (1-18:0, 2-18:1) [endoplasmic reticulum membrane]
   Genes: C5DWQ8_ZYGRC

1340. phosphatidyl-L-serine (1-18:0, 2-18:1) transport, ER membrane-Golgi membrane (reversible) (No2)
   1.0288e-10 prot_C5DPZ9 [cytoplasm] + pmet_r_3819_REV [Golgi membrane] => phosphatidyl-L-serine (1-18:0, 2-18:1) [endoplasmic reticulum membrane]
   Genes: C5DPZ9_ZYGRC

1341. phosphatidyl-L-serine (1-18:1, 2-18:1) transport, ER membrane-Golgi membrane (No2)
   1.0288e-10 prot_C5DPZ9 [cytoplasm] + pmet_r_3820 [endoplasmic reticulum membrane] => phosphatidyl-L-serine (1-18:1, 2-18:1) [Golgi membrane]
   Genes: C5DPZ9_ZYGRC

1342. phosphatidyl-L-serine (1-18:1, 2-18:1) transport, ER membrane-Golgi membrane (reversible) (arm)
   phosphatidyl-L-serine (1-18:1, 2-18:1) => pmet_r_3820_REV  (Golgi membrane)
   Genes: C5DWQ8_ZYGRC or C5DPZ9_ZYGRC

1343. phosphatidyl-L-serine (1-18:1, 2-18:1) transport, ER membrane-Golgi membrane (reversible) (No1)
   1.0288e-10 prot_C5DWQ8 [cytoplasm] + pmet_r_3820_REV [Golgi membrane] => phosphatidyl-L-serine (1-18:1, 2-18:1) [endoplasmic reticulum membrane]
   Genes: C5DWQ8_ZYGRC

1344. phosphatidyl-L-serine (1-18:1, 2-18:1) [endoplasmic reticulum membrane] SLIME rxn
   phosphatidyl-L-serine (1-18:1, 2-18:1) [endoplasmic reticulum membrane] => 0.788056 phosphatidyl-L-serine backbone [endoplasmic reticulum membrane] + 0.564934 C18:1 chain [cytoplasm]
   Note: NOTES: pseudo-reaction part of the SLIMEr formalism (PR #112); units in mg/gDWh

1345. phosphatidyl-L-serine (1-18:1, 2-18:1) transport, ER membrane-mitochondrial membrane
   phosphatidyl-L-serine (1-18:1, 2-18:1) [endoplasmic reticulum membrane] => phosphatidyl-L-serine (1-18:1, 2-18:1) [mitochondrial membrane]

1346. phosphatidyl-L-serine (1-18:1, 2-18:1) transport, ER membrane-mitochondrial membrane (reversible)
   phosphatidyl-L-serine (1-18:1, 2-18:1) [mitochondrial membrane] => phosphatidyl-L-serine (1-18:1, 2-18:1) [endoplasmic reticulum membrane]

1347. phosphatidyl-L-serine (1-18:1, 2-18:1) transport, ER membrane-vacuolar membrane
   phosphatidyl-L-serine (1-18:1, 2-18:1) [endoplasmic reticulum membrane] => phosphatidyl-L-serine (1-18:1, 2-18:1) [vacuolar membrane]

1348. phosphatidyl-L-serine (1-18:1, 2-18:1) transport, ER membrane-vacuolar membrane (reversible)
   phosphatidyl-L-serine (1-18:1, 2-18:1) [vacuolar membrane] => phosphatidyl-L-serine (1-18:1, 2-18:1) [endoplasmic reticulum membrane]

1349. phosphatidyl-L-serine (1-18:1, 2-18:1) transport, ER membrane-Golgi membrane (arm)
   phosphatidyl-L-serine (1-18:1, 2-18:1) => pmet_r_3820  (endoplasmic reticulum membrane)
   Genes: C5DWQ8_ZYGRC or C5DPZ9_ZYGRC

1350. phosphatidyl-L-serine (1-18:1, 2-18:1) transport, ER membrane-Golgi membrane (No1)
   1.0288e-10 prot_C5DWQ8 [cytoplasm] + pmet_r_3820 [endoplasmic reticulum membrane] => phosphatidyl-L-serine (1-18:1, 2-18:1) [Golgi membrane]
   Genes: C5DWQ8_ZYGRC

1351. phosphatidyl-L-serine (1-18:1, 2-18:1) transport, ER membrane-cell envelope (No1)
   phosphatidyl-L-serine (1-18:1, 2-18:1) [endoplasmic reticulum membrane] + 1.0288e-10 prot_C5DWQ8 [cytoplasm] => phosphatidyl-L-serine (1-18:1, 2-18:1) [cell envelope]
   Genes: C5DWQ8_ZYGRC

1352. phosphatidyl-L-serine (1-18:1, 2-18:1) transport, ER membrane-cell envelope (reversible) (No1)
   phosphatidyl-L-serine (1-18:1, 2-18:1) [cell envelope] + 1.0288e-10 prot_C5DWQ8 [cytoplasm] => phosphatidyl-L-serine (1-18:1, 2-18:1) [endoplasmic reticulum membrane]
   Genes: C5DWQ8_ZYGRC

1353. phosphatidyl-L-serine (1-18:1, 2-18:1) transport, ER membrane-Golgi membrane (reversible) (No2)
   1.0288e-10 prot_C5DPZ9 [cytoplasm] + pmet_r_3820_REV [Golgi membrane] => phosphatidyl-L-serine (1-18:1, 2-18:1) [endoplasmic reticulum membrane]
   Genes: C5DPZ9_ZYGRC

1354. Probable phospholipid-transporting ATPase DNF3 (EC 3.6.3.1) (Aminophospholipid translocase) (APT) (Phospholipid translocase) (PLT) (No1)
   H2O [endoplasmic reticulum membrane] + ATP [endoplasmic reticulum membrane] + phospholipid [endoplasmic reticulum membrane] + 7.8468e-07 prot_C5DPZ9 [cytoplasm] => H+ [endoplasmic reticulum membrane] + phosphate [endoplasmic reticulum membrane] + phospholipid [Golgi membrane] + ADP [endoplasmic reticulum membrane]
   Genes: C5DPZ9_ZYGRC

1355. draw_prot_C5DQ05
   39.3364 prot_pool => prot_C5DQ05  (cytoplasm)
   Genes: GET3 [GET3_ZYGRC]

1356. draw_prot_C5DQ72
   39.0731 prot_pool => prot_C5DQ72  (cytoplasm)
   Genes: C5DQ72_ZYGRC

1357. draw_prot_C5DQA9
   61.2332 prot_pool => prot_C5DQA9  (cytoplasm)
   Genes: C5DQA9_ZYGRC

1358. draw_prot_C5DQB1
   74.771 prot_pool => prot_C5DQB1  (cytoplasm)
   Genes: C5DQB1_ZYGRC

1359. draw_prot_C5DQB9
   72.2045 prot_pool => prot_C5DQB9  (cytoplasm)
   Genes: C5DQB9_ZYGRC

1360. draw_prot_C5DQC5
   49.6234 prot_pool => prot_C5DQC5  (cytoplasm)
   Genes: C5DQC5_ZYGRC

1361. draw_prot_C5DQM3
   22.9228 prot_pool => prot_C5DQM3  (cytoplasm)
   Genes: C5DQM3_ZYGRC

1362. draw_prot_C5DQQ2
   76.7392 prot_pool => prot_C5DQQ2  (cytoplasm)
   Genes: ZYRO0B02112g [C5DQQ2_ZYGRC]

1363. Tyramine:oxygen oxidoreductase(deaminating)(flavin-containing) (No1)
   H2O + oxygen + tyramine + 3.4722e-06 prot_C5DQQ2 => ammonium + hydrogen peroxide + (4-hydroxyphenyl)acetaldehyde  (cytoplasm)
   Genes: ZYRO0B02112g [C5DQQ2_ZYGRC]

1364. Phenethylamine:oxygen oxidoreductase (deaminating) (No1)
   H2O + oxygen + phenylethylamine + 6.9793e-06 prot_C5DQQ2 => ammonium + hydrogen peroxide + phenylacetaldehyde  (cytoplasm)
   Genes: ZYRO0B02112g [C5DQQ2_ZYGRC]

1365. phenylacetaldehyde transport
   phenylacetaldehyde [cytoplasm] => phenylacetaldehyde [extracellular]

1366. phenylacetaldehyde transport (reversible)
   phenylacetaldehyde [extracellular] => phenylacetaldehyde [cytoplasm]

1367. phenylacetaldehyde transport
   phenylacetaldehyde [cytoplasm] => phenylacetaldehyde [mitochondrion]

1368. phenylacetaldehyde transport (reversible)
   phenylacetaldehyde [mitochondrion] => phenylacetaldehyde [cytoplasm]

1369. primary-amine oxidase (No1)
   H2O + oxygen + trimethylenediamine + 0.00039683 prot_C5DQQ2 => 3-aminopropanal + ammonium + hydrogen peroxide  (cytoplasm)
   Genes: ZYRO0B02112g [C5DQQ2_ZYGRC]

1370. "4-(2-Aminoethyl)-1,2-benzenediol:oxygen oxidoreductase(deaminating)(flavin-containing)" (No1)
   H2O + oxygen + dopamine + 2.0576e-06 prot_C5DQQ2 => ammonium + hydrogen peroxide + 3,4-dihydroxyphenylacetaldehyde  (cytoplasm)
   Genes: ZYRO0B02112g [C5DQQ2_ZYGRC]

1371. methylamine:oxygen oxidoreductase (deaminating) (copper-containing) (No1)
   H2O + oxygen + methylamine + 4.9603e-05 prot_C5DQQ2 => ammonium + formaldehyde + hydrogen peroxide  (cytoplasm)
   Genes: ZYRO0B02112g [C5DQQ2_ZYGRC]

1372. draw_prot_C5DQT2
   63.0595 prot_pool => prot_C5DQT2  (cytoplasm)
   Genes: C5DQT2_ZYGRC

1373. draw_prot_C5DQW8
   62.3709 prot_pool => prot_C5DQW8  (cytoplasm)
   Genes: GATB_ZYGRC

1374. draw_prot_C5DQY9
   24.5072 prot_pool => prot_C5DQY9  (cytoplasm)
   Genes: ZYRO0B04092g [C5DQY9_ZYGRC]

1375. draw_prot_C5DR56
   7.4013 prot_pool => prot_C5DR56  (cytoplasm)
   Genes: C5DR56_ZYGRC

1376. draw_prot_C5DR84
   34.7196 prot_pool => prot_C5DR84  (cytoplasm)
   Genes: COQ3 [C5DR84_ZYGRC]

1377. draw_prot_C5DR87
   24.2222 prot_pool => prot_C5DR87  (cytoplasm)
   Genes: C5DR87_ZYGRC

1378. draw_prot_C5DRC3
   32.5855 prot_pool => prot_C5DRC3  (cytoplasm)
   Genes: C5DRC3_ZYGRC

1379. draw_prot_C5DRC9
   38.6097 prot_pool => prot_C5DRC9  (cytoplasm)
   Genes: C5DRC9_ZYGRC

1380. draw_prot_C5DRF1
   54.1227 prot_pool => prot_C5DRF1  (cytoplasm)
   Genes: C5DRF1_ZYGRC

1381. draw_prot_C5DRF8
   44.8582 prot_pool => prot_C5DRF8  (cytoplasm)
   Genes: C5DRF8_ZYGRC

1382. draw_prot_C5DRF9
   108.06 prot_pool => prot_C5DRF9  (cytoplasm)
   Genes: C5DRF9_ZYGRC

1383. draw_prot_C5DRG7
   6.8088 prot_pool => prot_C5DRG7  (cytoplasm)
   Genes: C5DRG7_ZYGRC

1384. draw_prot_C5DRG9
   62.113 prot_pool => prot_C5DRG9  (cytoplasm)
   Genes: C5DRG9_ZYGRC

1385. draw_prot_C5DRJ0
   43.6672 prot_pool => prot_C5DRJ0  (cytoplasm)
   Genes: C5DRJ0_ZYGRC

1386. Triphosphate phosphohydrolase (No1)
   1.8057e-09 prot_C5DRJ0 + pmet_r_4403 => diphosphate + phosphate  (cytoplasm)
   Genes: C5DRJ0_ZYGRC

1387. draw_prot_C5DRK3
   54.3582 prot_pool => prot_C5DRK3  (cytoplasm)
   Genes: C5DRK3_ZYGRC

1388. draw_prot_C5DRL3
   46.2503 prot_pool => prot_C5DRL3  (cytoplasm)
   Genes: C5DRL3_ZYGRC

1389. draw_prot_C5DRN6
   42.3726 prot_pool => prot_C5DRN6  (cytoplasm)
   Genes: C5DRN6_ZYGRC

1390. draw_prot_C5DRQ6
   37.5078 prot_pool => prot_C5DRQ6  (cytoplasm)
   Genes: MEU1 [C5DRQ6_ZYGRC]

1391. draw_prot_C5DRR8
   44.6118 prot_pool => prot_C5DRR8  (cytoplasm)
   Genes: C5DRR8_ZYGRC

1392. draw_prot_C5DRS1
   8.0698 prot_pool => prot_C5DRS1  (cytoplasm)
   Genes: C5DRS1_ZYGRC

1393. draw_prot_C5DRU1
   17.1811 prot_pool => prot_C5DRU1  (cytoplasm)
   Genes: ZYRO0B11308g [C5DRU1_ZYGRC]

1394. 5-hydroxyisourate amidohydrolase (No1)
   H2O + 5-hydroxyisourate + 1.1574e-05 prot_C5DRU1 => H+ + 5-hydroxy-2-oxo-4-ureido-2,5-dihydro-1H-imidazole-5-carboxylate  (cytoplasm)
   Genes: ZYRO0B11308g [C5DRU1_ZYGRC]

1395. draw_prot_C5DRV7
   194.429 prot_pool => prot_C5DRV7  (cytoplasm)
   Genes: C5DRV7_ZYGRC

1396. phosphatidylethanolamine (1-16:0, 2-16:1) transport, Golgi membrane-ER membrane (No2)
   pmet_r_3821 [Golgi membrane] + 1.0288e-10 prot_C5DRV7 [cytoplasm] => phosphatidylethanolamine (1-16:0, 2-16:1) [endoplasmic reticulum membrane]
   Genes: C5DRV7_ZYGRC

1397. phosphatidylethanolamine (1-16:0, 2-16:1) [endoplasmic reticulum membrane] SLIME rxn
   phosphatidylethanolamine (1-16:0, 2-16:1) [endoplasmic reticulum membrane] => 0.689954 phosphatidylethanolamine backbone [endoplasmic reticulum membrane] + 0.256429 C16:0 chain [cytoplasm] + 0.254413 C16:1 chain [cytoplasm]
   Note: NOTES: pseudo-reaction part of the SLIMEr formalism (PR #112); units in mg/gDWh

1398. phosphatidylethanolamine transport, ER membrane-cytoplasm
   phosphatidylethanolamine backbone [endoplasmic reticulum membrane] => phosphatidylethanolamine backbone [cytoplasm]
   Note: NOTES: pseudo-reaction part of the SLIMEr formalism (PR #112); units in mg/gDWh

1399. phosphatidylethanolamine transport, ER membrane-cytoplasm (reversible)
   phosphatidylethanolamine backbone [cytoplasm] => phosphatidylethanolamine backbone [endoplasmic reticulum membrane]
   Note: NOTES: pseudo-reaction part of the SLIMEr formalism (PR #112); units in mg/gDWh

1400. phosphatidylethanolamine (1-16:0, 2-16:1) transport, ER membrane-lipid particle
   phosphatidylethanolamine (1-16:0, 2-16:1) [endoplasmic reticulum membrane] => phosphatidylethanolamine (1-16:0, 2-16:1) [lipid particle]

1401. phosphatidylethanolamine (1-16:0, 2-16:1) transport, ER membrane-lipid particle (reversible)
   phosphatidylethanolamine (1-16:0, 2-16:1) [lipid particle] => phosphatidylethanolamine (1-16:0, 2-16:1) [endoplasmic reticulum membrane]

1402. phosphatidylethanolamine (1-16:0, 2-16:1) transport, mitochondrial membrane-ER membrane (reversible)
   phosphatidylethanolamine (1-16:0, 2-16:1) [endoplasmic reticulum membrane] => phosphatidylethanolamine (1-16:0, 2-16:1) [mitochondrial membrane]

1403. phosphatidylethanolamine (1-16:0, 2-16:1) transport, mitochondrial membrane-ER membrane
   phosphatidylethanolamine (1-16:0, 2-16:1) [mitochondrial membrane] => phosphatidylethanolamine (1-16:0, 2-16:1) [endoplasmic reticulum membrane]

1404. phosphatidylethanolamine (1-16:0, 2-16:1) transport, vacuolar membrane-ER membrane (reversible)
   phosphatidylethanolamine (1-16:0, 2-16:1) [endoplasmic reticulum membrane] => phosphatidylethanolamine (1-16:0, 2-16:1) [vacuolar membrane]

1405. phosphatidylethanolamine (1-16:0, 2-16:1) transport, vacuolar membrane-ER membrane
   phosphatidylethanolamine (1-16:0, 2-16:1) [vacuolar membrane] => phosphatidylethanolamine (1-16:0, 2-16:1) [endoplasmic reticulum membrane]

1406. phosphatidylethanolamine (1-16:0, 2-16:1) transport, ER membrane-cell envelope (arm)
   phosphatidylethanolamine (1-16:0, 2-16:1) => pmet_r_3885  (endoplasmic reticulum membrane)
   Genes: C5DVA6_ZYGRC or C5DRV7_ZYGRC

1407. phosphatidylethanolamine (1-16:0, 2-16:1) transport, ER membrane-cell envelope (No1)
   1.0288e-10 prot_C5DVA6 [cytoplasm] + pmet_r_3885 [endoplasmic reticulum membrane] => phosphatidylethanolamine (1-16:0, 2-16:1) [cell envelope]
   Genes: C5DVA6_ZYGRC

1408. phosphatidylethanolamine (1-16:0, 2-16:1) transport, ER membrane-cell envelope (reversible) (arm)
   phosphatidylethanolamine (1-16:0, 2-16:1) => pmet_r_3885_REV  (cell envelope)
   Genes: C5DVA6_ZYGRC or C5DRV7_ZYGRC

1409. phosphatidylethanolamine (1-16:0, 2-16:1) transport, ER membrane-cell envelope (reversible) (No1)
   1.0288e-10 prot_C5DVA6 [cytoplasm] + pmet_r_3885_REV [cell envelope] => phosphatidylethanolamine (1-16:0, 2-16:1) [endoplasmic reticulum membrane]
   Genes: C5DVA6_ZYGRC

1410. phosphatidylethanolamine (1-16:0, 2-16:1) transport, Golgi membrane-ER membrane (reversible) (arm)
   phosphatidylethanolamine (1-16:0, 2-16:1) => pmet_r_3821_REV  (endoplasmic reticulum membrane)
   Genes: C5DVA6_ZYGRC or C5DRV7_ZYGRC

1411. phosphatidylethanolamine (1-16:0, 2-16:1) transport, Golgi membrane-ER membrane (reversible) (No1)
   1.0288e-10 prot_C5DVA6 [cytoplasm] + pmet_r_3821_REV [endoplasmic reticulum membrane] => phosphatidylethanolamine (1-16:0, 2-16:1) [Golgi membrane]
   Genes: C5DVA6_ZYGRC

1412. phosphatidylethanolamine (1-16:0, 2-16:1) transport, Golgi membrane-ER membrane (arm)
   phosphatidylethanolamine (1-16:0, 2-16:1) => pmet_r_3821  (Golgi membrane)
   Genes: C5DVA6_ZYGRC or C5DRV7_ZYGRC

1413. phosphatidylethanolamine (1-16:0, 2-16:1) transport, Golgi membrane-ER membrane (No1)
   pmet_r_3821 [Golgi membrane] + 1.0288e-10 prot_C5DVA6 [cytoplasm] => phosphatidylethanolamine (1-16:0, 2-16:1) [endoplasmic reticulum membrane]
   Genes: C5DVA6_ZYGRC

1414. phosphatidylethanolamine (1-16:0, 2-16:1) transport, Golgi membrane-ER membrane (reversible) (No2)
   1.0288e-10 prot_C5DRV7 [cytoplasm] + pmet_r_3821_REV [endoplasmic reticulum membrane] => phosphatidylethanolamine (1-16:0, 2-16:1) [Golgi membrane]
   Genes: C5DRV7_ZYGRC

1415. phosphatidylethanolamine (1-16:0, 2-16:1) transport, ER membrane-cell envelope (reversible) (No2)
   1.0288e-10 prot_C5DRV7 [cytoplasm] + pmet_r_3885_REV [cell envelope] => phosphatidylethanolamine (1-16:0, 2-16:1) [endoplasmic reticulum membrane]
   Genes: C5DRV7_ZYGRC

1416. phosphatidylethanolamine (1-16:0, 2-16:1) transport, ER membrane-cell envelope (No2)
   1.0288e-10 prot_C5DRV7 [cytoplasm] + pmet_r_3885 [endoplasmic reticulum membrane] => phosphatidylethanolamine (1-16:0, 2-16:1) [cell envelope]
   Genes: C5DRV7_ZYGRC

1417. phosphatidylethanolamine (1-16:1, 2-16:1) transport, Golgi membrane-ER membrane (No2)
   1.0288e-10 prot_C5DRV7 [cytoplasm] + pmet_r_3822 [Golgi membrane] => phosphatidylethanolamine (1-16:1, 2-16:1) [endoplasmic reticulum membrane]
   Genes: C5DRV7_ZYGRC

1418. phosphatidylethanolamine (1-16:1, 2-16:1) [endoplasmic reticulum membrane] SLIME rxn
   phosphatidylethanolamine (1-16:1, 2-16:1) [endoplasmic reticulum membrane] => 0.687939 phosphatidylethanolamine backbone [endoplasmic reticulum membrane] + 0.508826 C16:1 chain [cytoplasm]
   Note: NOTES: pseudo-reaction part of the SLIMEr formalism (PR #112); units in mg/gDWh

1419. phosphatidylethanolamine (1-16:1, 2-16:1) transport, ER membrane-lipid particle
   phosphatidylethanolamine (1-16:1, 2-16:1) [endoplasmic reticulum membrane] => phosphatidylethanolamine (1-16:1, 2-16:1) [lipid particle]

1420. phosphatidylethanolamine (1-16:1, 2-16:1) transport, ER membrane-lipid particle (reversible)
   phosphatidylethanolamine (1-16:1, 2-16:1) [lipid particle] => phosphatidylethanolamine (1-16:1, 2-16:1) [endoplasmic reticulum membrane]

1421. phosphatidylethanolamine (1-16:1, 2-16:1) transport, mitochondrial membrane-ER membrane (reversible)
   phosphatidylethanolamine (1-16:1, 2-16:1) [endoplasmic reticulum membrane] => phosphatidylethanolamine (1-16:1, 2-16:1) [mitochondrial membrane]

1422. phosphatidylethanolamine (1-16:1, 2-16:1) transport, mitochondrial membrane-ER membrane
   phosphatidylethanolamine (1-16:1, 2-16:1) [mitochondrial membrane] => phosphatidylethanolamine (1-16:1, 2-16:1) [endoplasmic reticulum membrane]

1423. phosphatidylethanolamine (1-16:1, 2-16:1) transport, vacuolar membrane-ER membrane (reversible)
   phosphatidylethanolamine (1-16:1, 2-16:1) [endoplasmic reticulum membrane] => phosphatidylethanolamine (1-16:1, 2-16:1) [vacuolar membrane]

1424. phosphatidylethanolamine (1-16:1, 2-16:1) transport, vacuolar membrane-ER membrane
   phosphatidylethanolamine (1-16:1, 2-16:1) [vacuolar membrane] => phosphatidylethanolamine (1-16:1, 2-16:1) [endoplasmic reticulum membrane]

1425. phosphatidylethanolamine (1-16:1, 2-16:1) transport, ER membrane-cell envelope (arm)
   phosphatidylethanolamine (1-16:1, 2-16:1) => pmet_r_3886  (endoplasmic reticulum membrane)
   Genes: C5DVA6_ZYGRC or C5DRV7_ZYGRC

1426. phosphatidylethanolamine (1-16:1, 2-16:1) transport, ER membrane-cell envelope (No1)
   1.0288e-10 prot_C5DVA6 [cytoplasm] + pmet_r_3886 [endoplasmic reticulum membrane] => phosphatidylethanolamine (1-16:1, 2-16:1) [cell envelope]
   Genes: C5DVA6_ZYGRC

1427. phosphatidylethanolamine (1-16:1, 2-16:1) transport, ER membrane-cell envelope (reversible) (arm)
   phosphatidylethanolamine (1-16:1, 2-16:1) => pmet_r_3886_REV  (cell envelope)
   Genes: C5DVA6_ZYGRC or C5DRV7_ZYGRC

1428. phosphatidylethanolamine (1-16:1, 2-16:1) transport, ER membrane-cell envelope (reversible) (No1)
   1.0288e-10 prot_C5DVA6 [cytoplasm] + pmet_r_3886_REV [cell envelope] => phosphatidylethanolamine (1-16:1, 2-16:1) [endoplasmic reticulum membrane]
   Genes: C5DVA6_ZYGRC

1429. phosphatidylethanolamine (1-16:1, 2-16:1) transport, Golgi membrane-ER membrane (reversible) (arm)
   phosphatidylethanolamine (1-16:1, 2-16:1) => pmet_r_3822_REV  (endoplasmic reticulum membrane)
   Genes: C5DVA6_ZYGRC or C5DRV7_ZYGRC

1430. phosphatidylethanolamine (1-16:1, 2-16:1) transport, Golgi membrane-ER membrane (reversible) (No1)
   1.0288e-10 prot_C5DVA6 [cytoplasm] + pmet_r_3822_REV [endoplasmic reticulum membrane] => phosphatidylethanolamine (1-16:1, 2-16:1) [Golgi membrane]
   Genes: C5DVA6_ZYGRC

1431. phosphatidylethanolamine (1-16:1, 2-16:1) transport, Golgi membrane-ER membrane (arm)
   phosphatidylethanolamine (1-16:1, 2-16:1) => pmet_r_3822  (Golgi membrane)
   Genes: C5DVA6_ZYGRC or C5DRV7_ZYGRC

1432. phosphatidylethanolamine (1-16:1, 2-16:1) transport, Golgi membrane-ER membrane (No1)
   1.0288e-10 prot_C5DVA6 [cytoplasm] + pmet_r_3822 [Golgi membrane] => phosphatidylethanolamine (1-16:1, 2-16:1) [endoplasmic reticulum membrane]
   Genes: C5DVA6_ZYGRC

1433. phosphatidylethanolamine (1-16:1, 2-16:1) transport, Golgi membrane-ER membrane (reversible) (No2)
   1.0288e-10 prot_C5DRV7 [cytoplasm] + pmet_r_3822_REV [endoplasmic reticulum membrane] => phosphatidylethanolamine (1-16:1, 2-16:1) [Golgi membrane]
   Genes: C5DRV7_ZYGRC

1434. phosphatidylethanolamine (1-16:1, 2-16:1) transport, ER membrane-cell envelope (reversible) (No2)
   1.0288e-10 prot_C5DRV7 [cytoplasm] + pmet_r_3886_REV [cell envelope] => phosphatidylethanolamine (1-16:1, 2-16:1) [endoplasmic reticulum membrane]
   Genes: C5DRV7_ZYGRC

1435. phosphatidylethanolamine (1-16:1, 2-16:1) transport, ER membrane-cell envelope (No2)
   1.0288e-10 prot_C5DRV7 [cytoplasm] + pmet_r_3886 [endoplasmic reticulum membrane] => phosphatidylethanolamine (1-16:1, 2-16:1) [cell envelope]
   Genes: C5DRV7_ZYGRC

1436. phosphatidylethanolamine (1-18:0, 2-16:1) transport, Golgi membrane-ER membrane (No2)
   1.0288e-10 prot_C5DRV7 [cytoplasm] + pmet_r_3823 [Golgi membrane] => phosphatidylethanolamine (1-18:0, 2-16:1) [endoplasmic reticulum membrane]
   Genes: C5DRV7_ZYGRC

1437. phosphatidylethanolamine (1-18:0, 2-16:1) [endoplasmic reticulum membrane] SLIME rxn
   phosphatidylethanolamine (1-18:0, 2-16:1) [endoplasmic reticulum membrane] => 0.718008 phosphatidylethanolamine backbone [endoplasmic reticulum membrane] + 0.254413 C16:1 chain [cytoplasm] + 0.284483 C18:0 chain [cytoplasm]
   Note: NOTES: pseudo-reaction part of the SLIMEr formalism (PR #112); units in mg/gDWh

1438. phosphatidylethanolamine (1-18:0, 2-16:1) transport, ER membrane-lipid particle
   phosphatidylethanolamine (1-18:0, 2-16:1) [endoplasmic reticulum membrane] => phosphatidylethanolamine (1-18:0, 2-16:1) [lipid particle]